Pathway: Efferocytosis - Ooceraea biroi (clonal raider ant)
KEGG pathway obo04148
Organism: Ooceraea biroi (clonal raider ant) (Eukaryotes > Animals > Insects > Hymenoptera)
Projected from a reference pathway through KEGG orthologs, so not all of it need apply to this organism.
Class: Cellular Processes > Transport and catabolism

## Interactions and regulation (reference wiring, genes placed by orthology)
105282922 [ANO4] changes state to Phosphatidylserine.
105278610 [XKR4_6_7] changes state to Phosphatidylserine.
105282219 [DRS2] binds CDC50.
105282219 [DRS2] changes state to Phosphatidylserine.
Prostaglandin E2 activates 105276860 [PTGER4].
105276860 [PTGER4] indirectly activates CrebB.
drpr binds 105283440 [GULP1].
105283440 [GULP1] activates Rac1/Mtl/105280039 [RAC1].
hop phosphorylates rl.
Dsor1 phosphorylates rl.
rl indirectly induces expression of SERCA.
SERCA indirectly inhibits CaMKII.
CaMKII phosphorylates 105275402 [P38].
105275402 [P38] phosphorylates MAPk-Ak2.
Crk activates mbc by binding.
mbc activates Rac1/Mtl/105280039 [RAC1].
Ced-12 binds mbc.
Rab5 binds Vps8 group (Vps8, Vps11, Vps16A, dor, car).
Mkp3 inhibits rl.
NAD+ activates Sirt1.
Sirt1 activates exd.
Vps11 group (Vps11, Vps16A, dor, car, Vps39, lt) binds 105282830 [RAB7A]/113561374 [RAB7A].

## Genes
105278081: caspase-1 [K04397; EC 3.4.22.60]
105278819: caspase-1 isoform X1 [K04397; EC 3.4.22.60]
Sk2 (105280727): sphingosine kinase 2 [K04718; EC 2.7.1.91]
Tace (105282848): ADAM 17-like protease Tace [K06059; EC 3.4.24.86]
105281663: disintegrin and metalloproteinase domain-containing protein 10 isoform X1 [K06704; EC 3.4.24.81]
kuz (105284419): zinc-dependent metalloprotease kuz isoform X1 [K06704; EC 3.4.24.81]
sima (105278852): HIF-1 transcription factor component sima isoform X3 [K08268]
tgo (105277018): aryl hydrocarbon receptor nuclear translocator homolog tgo isoform X1 [K09097]
105280925: aryl hydrocarbon receptor nuclear translocator homolog isoform X1 [K09097]
hop (105276413): tyrosine-protein kinase hopscotch [K04447; EC 2.7.10.2]
rl (105280970): mitogen-activated protein kinase rl [K04371; EC 2.7.11.24]
Dsor1 (105286168): mitogen-activated protein kinase kinase 1 isoform X1 [K04368; EC 2.7.12.2]
105276860: prostaglandin E2 receptor EP2 subtype isoform X1 [K04261]
CrebB (105284048): cyclic-AMP response element binding protein B isoform X2 [K05870]
SERCA (105278795): ATPase sarcoplasmic/endoplasmic reticulum Ca2+ transporting SERCA isoform X1 [K05853; EC 7.2.2.10]
CaMKII (105281406): calcium/calmodulin-dependent protein kinase II isoform X1 [K04515; EC 2.7.11.17]
105275402: mitogen-activated protein kinase p38b isoform X1 [K04441; EC 2.7.11.24]
MAPk-Ak2 (105283794): MAP kinase-activated protein kinase 2 isoform X3 [K04443; EC 2.7.11.1]
Mkp3 (105284356): mitogen-activated protein kinase phosphatase 3 [K04459; EC 3.1.3.16, 3.1.3.48]
105282922: anoctamin-4 isoform X1 [K19499]
105278610: XK-related protein 6 [K26811]
105282219: probable phospholipid-transporting ATPase IA isoform X1 [K14802; EC 7.6.2.1]
CDC50 (105277372): cell cycle control protein 50A isoform X1 [K26935]
Fak (105283194): protein tyrosine kinase 2 Fak isoform X1 [K05725; EC 2.7.10.2]
Crk (105274618): crk proto-oncogene, adaptor protein [K04438]
Ced-12 (105286817): engulfment and cell motility Ced-12 [K12366]
mbc (105279260): dedicator of cytokinesis protein myoblast city isoform X1 [K13708]
Rac1 (105278098): ras-related protein Rac1 [K04392]
105280039: ras-like GTP-binding protein RhoL [K04392]
Mtl (105285253): rac family small GTPase Mtl [K04392]
Calr (105275360): calreticulin [K08057]
drpr (105278058): multiple EGF like domains draper [K24068]
105283440: PTB domain-containing engulfment adapter protein 1 [K23285]
Rab5 (105282654): RAS oncogene family member Rab5 [K07888]
Vps8 (105284509): vacuolar protein sorting 8 isoform X1 [K20178]
Vps11 (105279347): vacuolar protein sorting 11 [K20179]
Vps16A (105285710): vacuolar protein sorting 16 [K20180]
dor (105279735): vacuolar protein sorting-associated protein 18 dor isoform X1 [K20181]
car (105280270): vacuolar protein sorting-associated protein 33A [K20182]
Rab14 (105278739): RAS oncogene family member Rab14 [K07881]
Vps39 (105284663): vacuolar protein sorting 39 [K20183]
lt (105282794): vacuolar protein sorting-associated protein light isoform X1 [K20184]
105282830: ras-related protein rab7 [K07897; EC 3.6.5.2]
113561374: ras-related protein rab7 [K07897; EC 3.6.5.2]
arg (105282735): arginase [K01476; EC 3.5.3.1]
105278542: ornithine decarboxylase 2 [K01581; EC 4.1.1.17]
105280280: ornithine decarboxylase 1 [K01581; EC 4.1.1.17]
105283796: ornithine decarboxylase 2-like isoform X1 [K01581; EC 4.1.1.17]
105283832: ornithine decarboxylase 2-like [K01581; EC 4.1.1.17]
whd (105280390): carnitine O-palmitoyltransferase whd isoform X1 [K08765; EC 2.3.1.21]
105277719: cytochrome b-c1 complex subunit Rieske, mitochondrial [K00411; EC 7.1.1.8]
RFeSP (105278497): Rieske iron-sulfur protein isoform X1 [K00411; EC 7.1.1.8]
Sirt1 (105281423): sirtuin 1 [K11411; EC 2.3.1.286]
exd (105281864): PBX homeobox extradenticle isoform X9 [K09355]
105275082: lipase 3 isoform X1 [K01052; EC 3.1.1.13]
105278393: lipase 3 [K01052; EC 3.1.1.13]
105284211: lipase 3 [K01052; EC 3.1.1.13]
105285428: lipase 3 [K01052; EC 3.1.1.13]
105287101: lipase member K [K01052; EC 3.1.1.13]
105285344: group XV phospholipase A2 isoform X1 [K06129; EC 3.1.1.5]
105276113: solute carrier family 2, facilitated glucose transporter member 3 isoform X1 [K07299]
Glut1 (105284066): glucose transporter 1 isoform X3 [K07299]
113561410: solute carrier family 2, facilitated glucose transporter member 1 [K07299]
105283745: tyrosine-protein phosphatase corkscrew isoform X1 [K07293; EC 3.1.3.48]
